A KEGG organism pathway
Organism: Desulfohalobium retbaense (Prokaryotes > Bacteria > Thermodesulfobacteriota > Desulfohalobium)
Genes are placed on KEGG's reference pathway by orthology. The organism may not use every step.

[Reactions]
Succinate semialdehyde => Succinate. Succinate semialdehyde + NAD+ + H2O <=> Succinate + NADH + H+ (R00713, EC 1.2.1.16). Catalysed by succinate-semialdehyde dehydrogenase / glutarate-semialdehyde dehydrogenase: Dret_2307.
Succinate semialdehyde => Succinate. Succinate semialdehyde + NADP+ + H2O <=> Succinate + NADPH + H+ (R00714, EC 1.2.1.16, 1.2.1.79). Catalysed by succinate-semialdehyde dehydrogenase / glutarate-semialdehyde dehydrogenase: Dret_2307.
Succinate <=> Fumarate. Quinone + Succinate <=> Hydroquinone + Fumarate (R02164, EC 1.3.5.1). Catalysed by succinate dehydrogenase flavoprotein subunit: Dret_1066; succinate dehydrogenase iron-sulfur subunit: Dret_1067; succinate dehydrogenase subunit C: Dret_1065.
Pyruvate => (S)-2-Acetolactate. (S)-2-Acetolactate + CO2 <=> 2 Pyruvate (R00226, EC 2.2.1.6). Catalysed by acetolactate synthase I/II/III large subunit: Dret_1662; acetolactate synthase I/III small subunit: Dret_1661.
Pyruvate => Acetyl-CoA. 2 Reduced ferredoxin + Acetyl-CoA + CO2 + 2 H+ <=> 2 Oxidized ferredoxin + Pyruvate + CoA (R01196, EC 1.2.7.1, 1.2.7.11). Catalysed by 2-oxoglutarate/2-oxoacid ferredoxin oxidoreductase subunit alpha: Dret_0091, Dret_1402, Dret_0515; 2-oxoglutarate/2-oxoacid ferredoxin oxidoreductase subunit beta: Dret_0090, Dret_1401, Dret_0516; pyruvate-ferredoxin/flavodoxin oxidoreductase: Dret_1036.

This pathway is Butanoate metabolism - Desulfohalobium retbaense.
KEGG pathway drt00650
Class: Metabolism > Carbohydrate metabolism
